Target: Gnl2
Organism: Rattus norvegicus (translated from human by orthology)
Identifier: Q4KLJ3

Regulation collected from pathway and interaction resources:
A0A0G2JSI8 regulates transcription of Gnl2 [HTRIdb; PMID 20610535]
Binding partners, no direction known: App [HINT, InnateDB; PMID 21244100, 21832049]; Lyar [HINT, SPIKE; PMID 17353931, 33961781]